# Ascorbate and aldarate metabolism - Rhodocytophaga rosea
KEGG pathway rhoz00053
Organism: Rhodocytophaga rosea (Prokaryotes > Bacteria > Bacteroidota > Rhodocytophaga)
The steps and any description are KEGG's general ones. This genome's genes are matched to them by orthology.
Class: Metabolism > Carbohydrate metabolism

UDP-GlcA biosynthesis, myo-inositol => GlcA => UDP-GlcA (module M00994, partly present):
(1) myo-Inositol => D-Glucuronate. myo-Inositol + Oxygen <=> D-Glucuronate + H2O (R01184, EC 1.13.99.1). Catalysed by inositol oxygenase: GXP67_02560.
(2) D-Glucuronate <=> D-Glucuronate 1-phosphate. ATP + D-Glucuronate <=> ADP + D-Glucuronate 1-phosphate (R01476, EC 2.7.1.43). Catalysed by glucuronokinase: GXP67_25005.
(3) D-Glucuronate 1-phosphate => UDP-glucuronate. Reaction R01381. No gene is listed for this step.

Further reactions:
  UDP-glucose => UDP-glucuronate. UDP-glucose + H2O + 2 NAD+ <=> UDP-glucuronate + 2 NADH + 2 H+ (R00286, EC 1.1.1.22). Catalysed by UDPglucose 6-dehydrogenase: GXP67_17605.
  L-Gulonate <=> L-Gulono-1,4-lactone. L-Gulono-1,4-lactone + H2O <=> L-Gulonate (R02933, EC 3.1.1.17). Catalysed by gluconolactonase: GXP67_14530, GXP67_14855, GXP67_35960, GXP67_36110.
  L-Xylulose 5-phosphate => L-Ribulose 5-phosphate. L-Ribulose 5-phosphate <=> L-Xylulose 5-phosphate (R03244, EC 5.1.3.22). Catalysed by L-ribulose-5-phosphate 3-epimerase: GXP67_04630.
  L-Ribulose 5-phosphate <=> D-Xylulose 5-phosphate (R05850, EC 5.1.3.4). Catalysed by L-ribulose-5-phosphate 4-epimerase: GXP67_22920.
  2,5-Dioxopentanoate <=> 2-Oxoglutarate. 2,5-Dioxopentanoate + NADP+ + H2O <=> 2-Oxoglutarate + NADPH + H+ (R00264, EC 1.2.1.26). Catalysed by 2,5-dioxopentanoate dehydrogenase: GXP67_04685.
  2-Dehydro-3-deoxy-D-xylonate <=> 2,5-Dioxopentanoate. 2-Dehydro-3-deoxy-D-xylonate <=> 2,5-Dioxopentanoate + H2O (R09186, EC 4.2.1.141). Catalysed by 2-dehydro-3-deoxy-D-arabinonate dehydratase: GXP67_22365.
  3-Dehydro-L-gulonate <=> (4R,5S)-4,5,6-Trihydroxy-2,3-dioxohexanoate. 3-Dehydro-L-gulonate + NAD+ <=> (4R,5S)-4,5,6-Trihydroxy-2,3-dioxohexanoate + NADH + H+ (R02637, EC 1.1.1.130). Catalysed by 3-dehydro-L-gulonate 2-dehydrogenase: yiaK (GXP67_33145).
  3-Dehydro-L-gulonate <=> (4R,5S)-4,5,6-Trihydroxy-2,3-dioxohexanoate. 3-Dehydro-L-gulonate + NADP+ <=> (4R,5S)-4,5,6-Trihydroxy-2,3-dioxohexanoate + NADPH + H+ (R02639, EC 1.1.1.130). Catalysed by 3-dehydro-L-gulonate 2-dehydrogenase: yiaK.
